# Photosynthesis > photophosphorylation > chlororespiration > NADH dehydrogenase-like (NDH) complex > subcomplex A > component NdhN

Organism: Brassica oleracea
Source: MapMan bin assignment (PLAZA 5.0)

Genes assigned to this bin (1):
- BolC3t13892H

Identifier: 1.1.8.1.2.7
Parent bin: Photosynthesis > photophosphorylation > chlororespiration > NADH dehydrogenase-like (NDH) complex > subcomplex A
